Murein Recycling in Oceanobacillus senegalensis Marseille P3587
Subsystem of EMBL GEMs Oceanobacillus senegalensis Marseille P3587, a genome-scale metabolic model of Oceanobacillus senegalensis Marseille P3587. It holds 11 reactions and 8 genes.
The model file names no subsystems; reactions are grouped by the subsystem or pathway that their identifiers have in BiGG, VMH, KEGG or MetaCyc, so a group may be only a fragment of its pathway.

1. Murein D,D-endopeptidase (murein5px4p) (periplasm) (MDDEP3pp)
   H2O + Two disacharide linked murein units, pentapeptide crosslinked tetrapeptide (A2pm->D-ala) (middle of chain) → Two linked disacharide pentapeptide and tetrapeptide murein units (uncrosslinked, middle of chain)  (periplasm)
   Genes: WP_085993834.1

2. Murein D,D-endopeptidase (murein4px4px4p) (periplasm) (MDDEP4pp)
   H2O + Three disacharide linked murein units (tetrapeptide crosslinked tetrapeptide (A2pm->D-ala) & tetrapeptide corsslinked tetrapeptide (A2pm->D-ala)) (middle of chain) → Three disacharide linked murein units (tetrapeptide crosslinked tetrapeptide (A2pm->D-ala), one uncrosslinked tetrapaptide) (middle of chain)  (periplasm)
   Genes: WP_085993834.1

3. Murein lytic transglycosylase (murein4px4p4p) (periplasm) (MLTGY4pp)
   Three disacharide linked murein units (tetrapeptide crosslinked tetrapeptide (A2pm->D-ala), one uncrosslinked tetrapaptide) (middle of chain) → N-Acetyl-D-glucosamine(anhydrous)N-Acetylmuramyl-tetrapeptide + Two disacharide linked murein units, tetrapeptide corsslinked tetrapeptide (A2pm->D-ala) (middle of chain)  (periplasm)
   Genes: WP_085991067.1

4. N-Acetyl-D-glucosamine(anhydrous)N-Acetylmuramyl-tetrapeptide amidase (periplasm) (AGM4PApp)
   N-Acetyl-D-glucosamine(anhydrous)N-Acetylmuramyl-tetrapeptide + H2O → L-alanine-D-glutamate-meso-2,6-diaminoheptanedioate-D-alanine + N-Acetyl-D-glucosamine(anhydrous)N-Acetylmuramic acid  (periplasm)
   Genes: WP_085991362.1

5. Murein D,D-endopeptidase (murein4px4p) (periplasm) (MDDEP1pp)
   H2O + Two disacharide linked murein units, tetrapeptide corsslinked tetrapeptide (A2pm->D-ala) (middle of chain) → Two linked disacharide tetrapeptide murein units (uncrosslinked, middle of chain)  (periplasm)
   Genes: WP_085993834.1

6. Murein lytic transglycosylase (murein4p4p) (periplasm) (MLTGY1pp)
   Two linked disacharide tetrapeptide murein units (uncrosslinked, middle of chain) → 2 N-Acetyl-D-glucosamine(anhydrous)N-Acetylmuramyl-tetrapeptide  (periplasm)
   Genes: WP_085991067.1

7. Murein L,D-endopeptidase (murein3px3p) (periplasm) (MLDEP1pp)
   H2O + Two disacharide linked murein units, tripeptide crosslinked tripeptide (A2pm->A2pm) (middle of chain) → Two linked disacharide tripeptide murein units (uncrosslinked, middle of chain)  (periplasm)
   Genes: WP_085990959.1 or WP_085991786.1 or WP_085992369.1 or WP_085993810.1 or WP_085993820.1

8. Murein lytic transglycosylase (murein3p3p) (periplasm) (MLTGY3pp)
   Two linked disacharide tripeptide murein units (uncrosslinked, middle of chain) → 2 N-Acetyl-D-glucosamine(anhydrous)N-Acetylmuramyl-tripeptide  (periplasm)
   Genes: WP_085991067.1

9. N-Acetyl-D-glucosamine(anhydrous)N-Acetylmuramyl-tripeptide amidase (periplasm) (AGM3PApp)
   N-Acetyl-D-glucosamine(anhydrous)N-Acetylmuramyl-tripeptide + H2O → L-alanine-D-glutamate-meso-2,6-diaminoheptanedioate + N-Acetyl-D-glucosamine(anhydrous)N-Acetylmuramic acid  (periplasm)
   Genes: WP_085991362.1

10. Murein L,D-endopeptidase (murein5px3p) (periplasm) (MLDEP2pp)
   H2O + Two disacharide linked murein units, pentapeptide corsslinked tripeptide (A2pm->A2pm) (middle of chain) → Two linked disacharide pentapeptide and tripeptide murein units (uncrosslinked, middle of chain)  (periplasm)
   Genes: WP_085990959.1 or WP_085991786.1 or WP_085992369.1 or WP_085993810.1 or WP_085993820.1

11. Murein lytic transglycosylase (murein4p3p) (periplasm) (MLTGY2pp)
   Two linked disacharide tetrapeptide and tripeptide murein units (uncrosslinked, middle of chain) → N-Acetyl-D-glucosamine(anhydrous)N-Acetylmuramyl-tripeptide + N-Acetyl-D-glucosamine(anhydrous)N-Acetylmuramyl-tetrapeptide  (periplasm)
   Genes: WP_085991067.1